Tricarboxylic acid cycle in Nocardioides mesophilus

Class: Carbohydrate metabolism. Proteins placed by automatic annotation (unreviewed entries).

Sub-pathway: isocitrate from oxaloacetate
Step 1 of 2: citrate synthase (unknown stereospecificity) (EC 2.3.3.16); citrate (Si)-synthase (EC 2.3.3.1). Genes: H9L09_12595 (A0A7G9R765)
  oxaloacetate + acetyl-CoA + H2O = citrate + CoA + H(+) [RHEA:16845]
Step 2 of 2: aconitate hydratase (EC 4.2.1.3). Genes: H9L09_00065 (A0A7G9RBI1)
  citrate = D-threo-isocitrate [RHEA:10336]

Sub-pathway: succinyl-CoA from 2-oxoglutarate (dehydrogenase route)
Step 1 of 1: dihydrolipoyllysine-residue succinyltransferase (EC 2.3.1.61); oxoglutarate dehydrogenase (succinyl-transferring) (EC 1.2.4.2). Genes: H9L09_15670 (A0A7G9R8M2)
  N(6)-[(R)-dihydrolipoyl]-L-lysyl-[protein] + succinyl-CoA = N(6)-[(R)-S(8)-succinyldihydrolipoyl]-L-lysyl-[protein] + CoA [RHEA:15213]
  N(6)-[(R)-lipoyl]-L-lysyl-[protein] + 2-oxoglutarate + H(+) = N(6)-[(R)-S(8)-succinyldihydrolipoyl]-L-lysyl-[protein] + CO2 [RHEA:12188]

Sub-pathway: succinate from succinyl-CoA (ligase route)
Step 1 of 1: succinate--CoA ligase (ADP-forming) (EC 6.2.1.5); succinate--CoA ligase (GDP-forming) (EC 6.2.1.4). Genes: sucC (H9L09_13035, A0A7G9R7D7)
  succinate + ATP + CoA = succinyl-CoA + ADP + phosphate [RHEA:17661]
  GTP + succinate + CoA = succinyl-CoA + GDP + phosphate [RHEA:22120]

Sub-pathway: fumarate from succinate (eukaryal route)
Step 1 of 1: succinate dehydrogenase (EC 1.3.5.1). Genes: H9L09_04675 (A0A7G9RDP1)
  a quinone + succinate = fumarate + a quinol [RHEA:40523]

Sub-pathway: (S)-malate from fumarate
Step 1 of 1: fumarate hydratase (EC 4.2.1.2). Genes: fumC (H9L09_13945, A0A7G9R7T6)
  (S)-malate = fumarate + H2O [RHEA:12460]

Not placed at a step:
Other members. Genes: H9L09_05485 (A0A7G9RE24)
